AGORA2 Paeniclostridium sordellii SSCC18838: Urea cycle
Organism: Paeniclostridium sordellii SSCC18838
4 reactions and 4 genes.
Reactions are grouped by the subsystem they have in other AGORA2 strains.

1. Arginase, EC 3.5.3.1
   L-arginine + H2O -> Ornithine + Urea  (cytoplasm)
   Genes: Paeniclostridium_sordellii_SSCC18838__.RAST.CDS.2208

2. ornithine carbamoyltransferase, EC 2.1.3.3
   Carbamoyl phosphate + Ornithine <-> L-citrulline + H+ + phosphate  (cytoplasm)
   Genes: Paeniclostridium_sordellii_SSCC18838__.RAST.CDS.1913 or Paeniclostridium_sordellii_SSCC18838__.RAST.CDS.1081

3. L-Glutamate 5-Semialdehyde Dehydratase (Spontaneous)
   L-Glutamate 5-semialdehyde -> 1-Pyrroline-5-carboxylate + H2O + H+  (cytoplasm)

4. Spermidine Synthase, EC 2.5.1.16
   S-Adenosylmethioninamine + Putrescine -> 5-Methylthioadenosine + H+ + Spermidine  (cytoplasm)
   Genes: Paeniclostridium_sordellii_SSCC18838__.RAST.CDS.1904

Genes: Paeniclostridium_sordellii_SSCC18838__.RAST.CDS.2208, Paeniclostridium_sordellii_SSCC18838__.RAST.CDS.1913, Paeniclostridium_sordellii_SSCC18838__.RAST.CDS.1081, Paeniclostridium_sordellii_SSCC18838__.RAST.CDS.1904